Organism: Marinomonas profundi. Proteins placed by automatic annotation (unreviewed entries).

Sub-pathway: 2-amino-4-hydroxy-6-hydroxymethyl-7,8-dihydropteridine diphosphate from 7,8-dihydroneopterin triphosphate
Step 3 of 4: dihydroneopterin aldolase (EC 4.1.2.25); 7,8-dihydroneopterin epimerase (EC 5.1.99.8). Genes: folB (HGG82_08200, A0A847QY07)
  7,8-dihydroneopterin = 6-hydroxymethyl-7,8-dihydropterin + glycolaldehyde [RHEA:10540]
  7,8-dihydroneopterin = 7,8-dihydromonapterin [RHEA:45328]

Sub-pathway: 7,8-dihydrofolate from 2-amino-4-hydroxy-6-hydroxymethyl-7,8-dihydropteridine diphosphate and 4-aminobenzoate
Step 1 of 2: dihydropteroate synthase (EC 2.5.1.15). Genes: folP (HGG82_08335, A0A847R1L2)
  (7,8-dihydropterin-6-yl)methyl diphosphate + 4-aminobenzoate = 7,8-dihydropteroate + diphosphate [RHEA:19949]
Step 2 of 2: tetrahydrofolate synthase (EC 6.3.2.17); dihydrofolate synthase (EC 6.3.2.12). Genes: folC (HGG82_15065, A0A847RA55)
  (6S)-5,6,7,8-tetrahydrofolyl-(gamma-L-Glu)(n) + L-glutamate + ATP = (6S)-5,6,7,8-tetrahydrofolyl-(gamma-L-Glu)(n+1) + ADP + phosphate + H(+) [RHEA:10580]
  7,8-dihydropteroate + L-glutamate + ATP = 7,8-dihydrofolate + ADP + phosphate + H(+) [RHEA:23584]
  (6R)-5,10-methylenetetrahydrofolyl-(gamma-L-Glu)(n) + L-glutamate + ATP = (6R)-5,10-methylenetetrahydrofolyl-(gamma-L-Glu)(n+1) + ADP + phosphate + H(+) [RHEA:51912]
  10-formyltetrahydrofolyl-(gamma-L-Glu)(n) + L-glutamate + ATP = 10-formyltetrahydrofolyl-(gamma-L-Glu)(n+1) + ADP + phosphate + H(+) [RHEA:51904]

Sub-pathway: 5,6,7,8-tetrahydrofolate from 7,8-dihydrofolate
Step 1 of 1: dihydrofolate reductase (EC 1.5.1.3). Genes: HGG82_10955 (A0A847QYM4)
  (6S)-5,6,7,8-tetrahydrofolate + NADP(+) = 7,8-dihydrofolate + NADPH + H(+) [RHEA:15009]

Not placed at a step:
Other members. Genes: folK (HGG82_10410, A0A847QYI6)

Pathway: tetrahydrofolate biosynthesis (cofactor biosynthesis) in Marinomonas profundi.
